Organism: Phyllostachys edulis
Source: MapMan bin assignment (PLAZA 5.0)

Genes assigned to this bin (5):
PH02Gene28867, PH02Gene48040, PH02Gene35319, PH02Gene16280, PH02Gene32895

MapMan bin: Protein homeostasis > autophagy > phagophore expansion > ATG8-binding cargo receptor activities > cargo receptor protein (ATI1/2)
Identifier: 19.3.3.1.1
Parent bin: Protein homeostasis > autophagy > phagophore expansion > ATG8-binding cargo receptor activities
